Lactobacillus acidifarinae DSM 19394 (Tjmoutinho/Lactobacillus): Pyrimidine metabolism
Organism: Levilactobacillus acidifarinae DSM 19394 = JCM 15949
49 reactions and 41 genes.
The model file names no subsystems; reactions are grouped by the subsystem or pathway that their identifiers have in BiGG, VMH, KEGG or MetaCyc, so a group may be only a fragment of its pathway.

reaction | equation | compartment | EC | gene rule | PMID
ATP:CMP phosphotransferase | ATP + CMP + H+ <=> ADP + CDP | cytosol | 2.7.4.14, 2.7.4.25 | 1423715_._3_._peg_._630 | -
2'-Deoxycytidine diphosphate:oxidized-thioredoxin 2'-oxidoreductase | CDP + trdrd => H2O + dCDP + trdox | cytosol | 1.17.4.1 | 1423715_._3_._peg_._1019 and 1423715_._3_._peg_._2007 and 1423715_._3_._peg_._2008 | -
ATP:dCMP phosphotransferase | ATP + H+ + dCMP <=> ADP + dCDP | cytosol | 2.7.4.14, 2.7.4.25 | 1423715_._3_._peg_._630 | -
NADPH:oxidized-thioredoxin oxidoreductase | NADPH + H+ + trdox <=> NADP + trdrd | cytosol | 1.6.4.5, 1.8.1.9 | 1423715_._3_._peg_._1326 or 1423715_._3_._peg_._1947 | -
2'-Deoxyuridine 5'-triphosphate:oxydized-thioredoxin 2'-oxidoreductase | CTP + trdrd => H2O + dCTP + trdox | cytosol | 1.17.4.2 | 1423715_._3_._peg_._2356 | -
dCTP aminohydrolase (dUMP-forming) | 2 H2O + dCTP <=> PPi + NH3 + H+ + dUMP | cytosol | 3.5.4.30 | 1423715_._3_._peg_._2712 | -
ATP:deoxyuridine 5'-phosphotransferase | ATP + Deoxyuridine <=> ADP + H+ + dUMP | cytosol | 2.7.1.21 | 1423715_._3_._peg_._1162 | -
ATP:dUMP phosphotransferase | ATP + H+ + dUMP <=> ADP + dUDP | cytosol | 2.7.4.4, 2.7.4.9 | 1423715_._3_._peg_._327 | -
2'-Deoxyuridine 5'-monophosphate phosphohydrolase | H2O + dUMP => Phosphate + Deoxyuridine | cytosol | 3.1.3.5 | 1423715_._3_._peg_._1551 or 1423715_._3_._peg_._2641 | -
deoxyuridine:orthophosphate 2-deoxy-D-ribosyltransferase | Phosphate + Deoxyuridine <=> Uracil + deoxyribose-1-phosphate | cytosol | 2.4.2.1, 2.4.2.23, 2.4.2.3 | 1423715_._3_._peg_._1732 or 1423715_._3_._peg_._1734 | -
5,6-Dihydrouracil:NAD+ oxidoreductase | NAD + Hydrouracil <=> NADH + H+ + Uracil | cytosol | 1.3.1.1 | 1423715_._3_._peg_._10 | -
uracil hydro-lyase (adding D-ribose 5-phosphate;pseudouridine-5'-phosphate-forming) | Uracil + ribose-5-phosphate => H2O + Pseudouridine 5'-phosphate | cytosol | 3.2.-.-, 4.2.1.70 | 1423715_._3_._peg_._478 and 1423715_._3_._peg_._635 | -
UMP:diphosphate phospho-alpha-D-ribosyltransferase | Uracil + PRPP => PPi + H+ + UMP | cytosol | 2.4.2.9 | (1423715_._3_._peg_._479 or 1423715_._3_._peg_._927) and 1423715_._3_._peg_._1157 | -
Uridine 5'-monophosphate phosphohydrolase | H2O + UMP => Phosphate + Uridine | cytosol | 3.1.3.5 | 1423715_._3_._peg_._1551 or 1423715_._3_._peg_._2641 | -
Uridine:phosphate alpha-D-ribosyltransferase | Phosphate + Uridine <=> Uracil + Ribose 1-phosphate | cytosol | 2.4.2.2, 2.4.2.3 | 1423715_._3_._peg_._1734 | -
Cytidine:orthophosphate alpha-D-ribosyltransferase | Phosphate + Cytidine <=> Cytosine + Ribose 1-phosphate | cytosol | 2.4.2.2 | 1423715_._3_._peg_._1734 | -
Cytosine aminohydrolase | H2O + H+ + Cytosine => NH3 + Uracil | cytosol | 3.5.4.1 | 1423715_._3_._peg_._1427 | -
GTP:uridine 5'-phosphotransferase | GTP + Uridine <=> GDP + H+ + UMP | cytosol | 2.7.1.48 | 1423715_._3_._peg_._292 | -
ATP:UMP phosphotransferase | ATP + H+ + UMP <=> ADP + UDP | cytosol | 2.7.4.14, 2.7.4.22, 2.7.4.4 | 1423715_._3_._peg_._1195 or 1423715_._3_._peg_._327 | -
ATP:uridine 5'-phosphotransferase | ATP + Uridine <=> ADP + H+ + UMP | cytosol | 2.7.1.48 | 1423715_._3_._peg_._292 | -
ITP:uridine 5'-phosphotransferase | ITP + Uridine <=> H+ + IDP + UMP | cytosol | 2.7.1.48 | 1423715_._3_._peg_._292 | -
ITP:cytidine 5'-phosphotransferase | ITP + Cytidine <=> CMP + H+ + IDP | cytosol | 2.7.1.48 | 1423715_._3_._peg_._630 | -
5,10-Methylenetetrahydrofolate:dUMP C-methyltransferase | 5-10-Methylenetetrahydrofolate + dUMP => dTMP + Dihydrofolate | cytosol | 2.1.1.45 | 1423715_._3_._peg_._622 | -
Thymidylate 5'-phosphohydrolase | H2O + dTMP => Phosphate + Thymidine | cytosol | 3.1.3.35, 3.1.3.5 | 1423715_._3_._peg_._1551 or 1423715_._3_._peg_._2641 | -
ATP:thymidine 5'-phosphotransferase | ATP + Thymidine <=> ADP + H+ + dTMP | cytosol | 2.7.1.21 | 1423715_._3_._peg_._1162 | -
ATP:dTMP phosphotransferase | ATP + H+ + dTMP <=> ADP + dTDP | cytosol | 2.7.4.12, 2.7.4.13, 2.7.4.9 | 1423715_._3_._peg_._1991 | -
2'-Deoxyuridine 5'-triphosphate:oxydized-thioredoxin 2'-oxidoreductase | UTP + trdrd => H2O + dUTP + trdox | cytosol | 1.17.4.2 | 1423715_._3_._peg_._2356 | -
dUTP nucleotidohydrolase | H2O + dUTP => PPi + 2 H+ + dUMP | cytosol | 3.6.1.19, 3.6.1.23 | 1423715_._3_._peg_._2032 | -
2'-Deoxyuridine 5'-diphosphate:oxidized-thioredoxin 2'-oxidoreductase | UDP + trdrd => H2O + dUDP + trdox | cytosol | 1.17.4.1 | 1423715_._3_._peg_._1019 and 1423715_._3_._peg_._2007 and 1423715_._3_._peg_._2008 | -
2'-Deoxycytidine 5'-monophosphate phosphohydrolase | H2O + dCMP => Phosphate + Deoxycytidine | cytosol | 3.1.3.-, 3.1.3.5 | 1423715_._3_._peg_._1551 or 1423715_._3_._peg_._2641 | -
Deoxycytidine aminohydrolase | H2O + H+ + Deoxycytidine => NH3 + Deoxyuridine | cytosol | 3.5.4.14, 3.5.4.5 | 1423715_._3_._peg_._2712 or 1423715_._3_._peg_._318 | -
dCMP aminohydrolase | H2O + H+ + dCMP => NH3 + dUMP | cytosol | 3.5.4.12 | 1423715_._3_._peg_._779 | -
Orotidine-5'-phosphate:diphosphate phospho-alpha-D-ribosyl-transferase | PRPP + Orotate => PPi + H+ + Orotidylic acid | cytosol | 2.4.2.10 | 1423715_._3_._peg_._2616 | -
orotidine-5'-phosphate carboxy-lyase (UMP-forming) | H+ + Orotidylic acid => CO2 + UMP | cytosol | 4.1.1.23 | 1423715_._3_._peg_._2615 | -
(S)-Dihydroorotate amidohydrolase | H2O + S-Dihydroorotate <=> H+ + N-Carbamoyl-L-aspartate | cytosol | 3.5.2.3 | 1423715_._3_._peg_._929 | -
2',3'-Cyclic CMP 3'-nucleotidohydrolase | H2O + 2',3'-Cyclic CMP => H+ + 3'-CMP | cytosol | 3.1.4.16 | 1423715_._3_._peg_._2626 or 1423715_._3_._peg_._77 | -
Cytidine-5'-monophosphate phosphohydrolase | H2O + CMP => Phosphate + Cytidine | cytosol | 3.1.3.5, 3.1.3.91 | 1423715_._3_._peg_._1551 or 1423715_._3_._peg_._2641 | -
GTP:cytidine 5'-phosphotransferase | GTP + Cytidine <=> GDP + CMP + H+ | cytosol | 2.7.1.-, 2.7.1.48 | 1423715_._3_._peg_._292 | -
ATP:cytidine 5'-phosphotransferase | ATP + Cytidine <=> ADP + CMP + H+ | cytosol | 2.7.1.-, 2.7.1.213, 2.7.1.48 | 1423715_._3_._peg_._292 | -
UTP:cytidine 5'-phosphotransferase | UTP + Cytidine <=> UDP + CMP + H+ | cytosol | 2.7.1.48 | 1423715_._3_._peg_._292 | -
Cytidine aminohydrolase | H2O + H+ + Cytidine => NH3 + Uridine | cytosol | 3.5.4.5 | 1423715_._3_._peg_._2712 or 1423715_._3_._peg_._318 | -
2',3'-Cyclic UMP 3'-nucleotidohydrolase | H2O + 2',3'-Cyclic UMP => H+ + 3'-UMP | cytosol | 3.1.4.16 | 1423715_._3_._peg_._2626 or 1423715_._3_._peg_._77 | -
5-Methylcytosine aminohydrolase | H2O + H+ + 5-Methylcytosine => NH3 + Thymine | cytosol | 3.5.4.1 | 1423715_._3_._peg_._1427 | -
5,6-Dihydrothymine:NAD+ oxidoreductase | NAD + Dihydrothymine <=> NADH + H+ + Thymine | cytosol | 1.3.1.1 | 1423715_._3_._peg_._10 | -
P1,P4-bis(5'-uridyl)-tetraphosphate uridylohydrolase | H2O + UppppU => UTP + H+ + UMP | cytosol | 3.6.1.17 | 1423715_._3_._peg_._448 | -
UTP:L-glutamine amido-ligase (ADP-forming) | H2O + ATP + L-Glutamine + UTP => ADP + Phosphate + L-Glutamate + CTP + 2 H+ | cytosol | 6.3.4.2 | 1423715_._3_._peg_._919 or 1423715_._3_._peg_._771 | -
UTP:ammonia ligase(ADP-forming) | ATP + NH3 + UTP <=> ADP + Phosphate + CTP + 2 H+ | cytosol | 6.3.4.2 | 1423715_._3_._peg_._919 or 1423715_._3_._peg_._771 | -
hydrogen-carbonate:L-glutamine amido-ligase (ADP-forming, carbamate-phosphorylating) | H2O + 2 ATP + L-Glutamine + H2CO3 => 2 ADP + Phosphate + L-Glutamate + 2 H+ + Carbamoylphosphate | cytosol | 6.3.5.5 | (1423715_._3_._peg_._480 or 1423715_._3_._peg_._930) and (1423715_._3_._peg_._481 or 1423715_._3_._peg_._931) | -
Carbamoyl-phosphate:L-aspartate carbamoyltransferase | L-Aspartate + Carbamoylphosphate => Phosphate + H+ + N-Carbamoyl-L-aspartate | cytosol | 2.1.3.2 | 1423715_._3_._peg_._928 | -

Genes: 1423715_._3_._peg_._630, 1423715_._3_._peg_._1551, 1423715_._3_._peg_._2641, 1423715_._3_._peg_._2356, 1423715_._3_._peg_._2615, 1423715_._3_._peg_._1427, 1423715_._3_._peg_._779, 1423715_._3_._peg_._2616, 1423715_._3_._peg_._929, 1423715_._3_._peg_._292, 1423715_._3_._peg_._2626, 1423715_._3_._peg_._77, 1423715_._3_._peg_._1162, 1423715_._3_._peg_._10, 1423715_._3_._peg_._478, 1423715_._3_._peg_._635, 1423715_._3_._peg_._479, 1423715_._3_._peg_._927, 1423715_._3_._peg_._1157, 1423715_._3_._peg_._919, 1423715_._3_._peg_._771, 1423715_._3_._peg_._928, 1423715_._3_._peg_._448, 1423715_._3_._peg_._480, 1423715_._3_._peg_._930, 1423715_._3_._peg_._481, 1423715_._3_._peg_._931, 1423715_._3_._peg_._2712, 1423715_._3_._peg_._1734, 1423715_._3_._peg_._327, 1423715_._3_._peg_._318, 1423715_._3_._peg_._1019, 1423715_._3_._peg_._2007, 1423715_._3_._peg_._2008, 1423715_._3_._peg_._1195, 1423715_._3_._peg_._1732, 1423715_._3_._peg_._2032, 1423715_._3_._peg_._1991, 1423715_._3_._peg_._1326, 1423715_._3_._peg_._1947, 1423715_._3_._peg_._622